Protein homeostasis > protein quality control > cytosolic  Hsp70 chaperone system > chaperone (Hsp70)
Asparagus officinalis, MapMan bin assignment (PLAZA 5.0)

Identifier: 19.1.5.1
Parent bin: Protein homeostasis > protein quality control > cytosolic  Hsp70 chaperone system

Genes assigned to this bin (6):
- evm.TU.AsparagusV1_08.3473.V1.1
- evm.TU.AsparagusV1_08.3509.V1.1
- evm.TU.AsparagusV1_05.356.V1.1
- evm.TU.AsparagusV1_05.357.V1.1
- evm.TU.AsparagusV1_08.887.V1.1
- evm.TU.AsparagusV1_07.215.V1.1
